Ubiquinone biosynthesis in Nyctibius bracteatus

Class: Cofactor biosynthesis. Proteins placed by automatic annotation (unreviewed entries).

Member: 4-hydroxybenzoate polyprenyltransferase (EC 2.5.1.39). Genes: Ubiad1 (NYCBRA_R13398, A0A7K8SNM6)
  all-trans-decaprenyl diphosphate + 4-hydroxybenzoate = 4-hydroxy-3-(all-trans-decaprenyl)benzoate + diphosphate [RHEA:44564]
  menadiol + (2E,6E,10E)-geranylgeranyl diphosphate = menaquinol-4 + diphosphate [RHEA:74083]
Other members. Genes: Coq9 (NYCBRA_R00572, A0A7K8T1U4), Coq8a (NYCBRA_R14539, A0A7K8T965)
